Tetrahydrofolate interconversion in Alteromonas profundi

Class: One-carbon metabolism. Proteins placed by automatic annotation (unreviewed entries).

Member: glycine hydroxymethyltransferase (EC 2.1.2.1). Genes: glyA (GTH32_13295, A0A7X5LMK4)
  (6R)-5,10-methylene-5,6,7,8-tetrahydrofolate + glycine + H2O = (6S)-5,6,7,8-tetrahydrofolate + L-serine [RHEA:15481]
Member: methylenetetrahydrofolate reductase (NADH) (EC 1.5.1.54); methylenetetrahydrofolate reductase [NAD(P)H] (EC 1.5.1.20). Genes: metF (GTH32_13645, A0A7X5RLY6)
  (6S)-5-methyl-5,6,7,8-tetrahydrofolate + NAD(+) = (6R)-5,10-methylene-5,6,7,8-tetrahydrofolate + NADH + H(+) [RHEA:19821]
Member: methenyltetrahydrofolate cyclohydrolase (EC 3.5.4.9); methylenetetrahydrofolate dehydrogenase (NADP(+)) (EC 1.5.1.5). Genes: folD (GTH32_16540, A0A7X5LQC1)
  (6R)-5,10-methenyltetrahydrofolate + H2O = (6R)-10-formyltetrahydrofolate + H(+) [RHEA:23700]
  (6R)-5,10-methylene-5,6,7,8-tetrahydrofolate + NADP(+) = (6R)-5,10-methenyltetrahydrofolate + NADPH [RHEA:22812]
